One subsystem of Photobacterium_phosphoreum_MAG_01_testmultiplegenomes (TheMEMOLab/SalmonMicrobialGenomeAtlas_SMGA), a genome-scale metabolic model of Photobacterium phosphoreum: 50 reactions and 5 genes.

reaction | equation | compartment | EC | gene rule | PMID
10-methyl-3-hydroxy-dodecanoyl-ACP hydro-lyase | 10-methyl-3-hydroxy-dodecanoyl-ACP -> 10-methyl-trans-dodec-2-enoyl-ACP + Water | cytosol | - | Photobacterium_phosphoreum_MAG_01__testmultiplegenomes.RAST.CDS.529 | -
11-methyl-3-hydroxy-dodecanoyl-ACP hydro-lyase | 11-methyl-3-hydroxy-dodecanoyl-ACP -> 11-methyl-trans-dodec-2-enoyl-ACP + Water | cytosol | - | Photobacterium_phosphoreum_MAG_01__testmultiplegenomes.RAST.CDS.529 | -
3-hydroxyacyl-[acyl-carrier-protein] dehydratase (n-C12:0) | (R)-3-Hydroxydodecanoyl-[acyl-carrier protein] -> Water + trans-Dodec-2-enoyl-[acyl-carrier protein] | cytosol | 2.3.1.-, 2.3.1.85, 2.3.1.86 | Photobacterium_phosphoreum_MAG_01__testmultiplegenomes.RAST.CDS.529 | -
3-hydroxyacyl-[acyl-carrier-protein] dehydratase (n-C12:1) | (R)-3-hydroxy-cis-dodec-5-enoyl-[acyl-carrier protein] -> Water + trans-3-cis-5-dodecenoyl-[acyl-carrier protein] | cytosol | 4.2.1.61 | Photobacterium_phosphoreum_MAG_01__testmultiplegenomes.RAST.CDS.529 | -
3-hydroxyacyl-[acyl-carrier-protein] dehydratase (n-C14:1) | (R)-3-hydroxy-cis-myristol-7-eoyl-[acyl-carrier protein] -> Water + trans-3-cis-7-myristoleoyl-[acyl-carrier protein] | cytosol | 4.2.1.61 | Photobacterium_phosphoreum_MAG_01__testmultiplegenomes.RAST.CDS.529 | -
14-methyl-3-hydroxy-hexa-decanoyl-ACP hydro-lyase | 14-methyl-3-hydroxy-hexa-decanoyl-ACP -> 14-methyl-trans-hexa-dec-2-enoyl-ACP + Water | cytosol | - | Photobacterium_phosphoreum_MAG_01__testmultiplegenomes.RAST.CDS.529 | -
15-methyl-3-hydroxy-hexa-decanoyl-ACP hydro-lyase | 15-methyl-3-hydroxy-hexa-decanoyl-ACP -> 15-methyl-trans-hexa-dec-2-enoyl-ACP + Water | cytosol | - | Photobacterium_phosphoreum_MAG_01__testmultiplegenomes.RAST.CDS.529 | -
3-hydroxyacyl-[acyl-carrier-protein] dehydratase (n-C16:0) | R-3-hydroxypalmitoyl-[acyl-carrier protein] -> Water + trans-Hexadec-2-enoyl-[acyl-carrier protein] | cytosol | 2.3.1.-, 2.3.1.85, 2.3.1.86 | Photobacterium_phosphoreum_MAG_01__testmultiplegenomes.RAST.CDS.529 | -
3-hydroxyacyl-[acyl-carrier-protein] dehydratase (n-C18:0) | (R)-3-Hydroxyoctadecanoyl-[acyl-carrier protein] -> Water + trans-octadec-2-enoyl-[acyl-carrier protein] | cytosol | 2.3.1.-, 4.2.1.-, 4.2.1.61 | Photobacterium_phosphoreum_MAG_01__testmultiplegenomes.RAST.CDS.529 | -
3-hydroxyacyl-[acyl-carrier-protein] dehydratase (n-C4:0) | (3R)-3-Hydroxyacyl-[acyl-carrier protein] -> But-2-enoyl-[acyl-carrier protein] + Water | cytosol | 4.2.1.58 | Photobacterium_phosphoreum_MAG_01__testmultiplegenomes.RAST.CDS.529 | -
4-methyl-3-hydroxy-hexanoyl-ACP hydro-lyase | 4-methyl-3-hydroxy-hexanoyl-ACP -> 4-methyl-trans-hex-2-enoyl-ACP + Water | cytosol | - | Photobacterium_phosphoreum_MAG_01__testmultiplegenomes.RAST.CDS.529 | -
5-methyl-3-hydroxy-hexanoyl-ACP hydro-lyase | 5-methyl-3-hydroxy-hexanoyl-ACP -> 5-methyl-trans-hex-2-enoyl-ACP + Water | cytosol | - | Photobacterium_phosphoreum_MAG_01__testmultiplegenomes.RAST.CDS.529 | -
3-hydroxyacyl-[acyl-carrier-protein] dehydratase (n-C6:0) | (R)-3-Hydroxyhexanoyl-[acyl-carrier protein] -> Water + trans-Hex-2-enoyl-[acyl-carrier protein] | cytosol | 2.3.1.-, 2.3.1.85, 2.3.1.86 | Photobacterium_phosphoreum_MAG_01__testmultiplegenomes.RAST.CDS.529 | -
7-methyl-3-hydroxy-octanoyl-ACP hydro-lyase | 7-methyl-3-hydroxy-octanoyl-ACP -> 7-methyl-trans-oct-2-enoyl-ACP + Water | cytosol | - | Photobacterium_phosphoreum_MAG_01__testmultiplegenomes.RAST.CDS.529 | -
3-hydroxyacyl-[acyl-carrier-protein] dehydratase (n-C8:0) | (R)-3-Hydroxyoctanoyl-[acyl-carrier protein] -> Water + trans-Oct-2-enoyl-[acyl-carrier protein] | cytosol | 2.3.1.-, 2.3.1.85, 2.3.1.86 | Photobacterium_phosphoreum_MAG_01__testmultiplegenomes.RAST.CDS.529 | -
acyl-CoA dehydrogenase (hexanoyl-CoA) | Flavin adenine dinucleotide oxidized + Hexanoyl-CoA (n-C6:0CoA) <-> Flavin adenine dinucleotide reduced + trans-Hex-2-enoyl-CoA | cytosol | 1.3.99.3 | Photobacterium_phosphoreum_MAG_01__testmultiplegenomes.RAST.CDS.636 | -
3-hydroxyacyl-CoA dehydratase (3-hydroxyhexanoyl-CoA) | (S)-3-Hydroxyhexanoyl-CoA <-> Water + trans-Hex-2-enoyl-CoA | cytosol | 4.2.1.17, 4.2.1.74 | Photobacterium_phosphoreum_MAG_01__testmultiplegenomes.RAST.CDS.854 | -
acyl-CoA dehydrogenase (octanoyl-CoA) | Flavin adenine dinucleotide oxidized + Octanoyl-CoA (n-C8:0CoA) <-> Flavin adenine dinucleotide reduced + trans-Oct-2-enoyl-CoA | cytosol | 1.3.3.6, 1.3.8.7, 1.3.8.8 | Photobacterium_phosphoreum_MAG_01__testmultiplegenomes.RAST.CDS.636 | -
3-hydroxyacyl-CoA dehydratase (3-hydroxyoctanoyl-CoA) | (S)-3-Hydroxyoctanoyl-CoA <-> Water + trans-Oct-2-enoyl-CoA | cytosol | 4.2.1.17, 4.2.1.74 | Photobacterium_phosphoreum_MAG_01__testmultiplegenomes.RAST.CDS.854 | -
acyl-CoA dehydrogenase (decanoyl-CoA) | Decanoyl-CoA (n-C10:0CoA) + Flavin adenine dinucleotide oxidized <-> trans-Dec-2-enoyl-CoA + Flavin adenine dinucleotide reduced | cytosol | 1.3.99.3 | Photobacterium_phosphoreum_MAG_01__testmultiplegenomes.RAST.CDS.636 | -
3-hydroxyacyl-CoA dehydratase (3-hydroxydecanoyl-CoA) | (S)-3-Hydroxydecanoyl-CoA <-> trans-Dec-2-enoyl-CoA + Water | cytosol | 4.2.1.17, 4.2.1.74 | Photobacterium_phosphoreum_MAG_01__testmultiplegenomes.RAST.CDS.854 | -
3-hydroxyacyl-CoA dehydratase (3-hydroxyisobutyryl-CoA) | 2-Methylprop-2-enoyl-CoA + Water -> (S)-3-Hydroxyisobutyryl-CoA | cytosol | 4.2.1.17 | Photobacterium_phosphoreum_MAG_01__testmultiplegenomes.RAST.CDS.854 | -
3-hydroxyacyl-CoA dehydratase (3-hydroxydodecanoyl-CoA) | (S)-3-Hydroxydodecanoyl-CoA <-> trans-Dodec-2-enoyl-CoA + Water | cytosol | 4.2.1.17, 4.2.1.74 | Photobacterium_phosphoreum_MAG_01__testmultiplegenomes.RAST.CDS.854 | -
3-hydroxyacyl-CoA dehydratase (3-hydroxytetradecanoyl-CoA) | (S)-3-Hydroxytetradecanoyl-CoA <-> Water + trans-Tetradec-2-enoyl-CoA | cytosol | 4.2.1.17, 4.2.1.74 | Photobacterium_phosphoreum_MAG_01__testmultiplegenomes.RAST.CDS.854 | -
acyl-CoA dehydrogenase (tetradecanoyl-CoA) | Flavin adenine dinucleotide oxidized + Tetradecanoyl-CoA (n-C14:0CoA) <-> Flavin adenine dinucleotide reduced + trans-Tetradec-2-enoyl-CoA | cytosol | 1.3.3.6, 1.3.8.7, 1.3.8.8 | Photobacterium_phosphoreum_MAG_01__testmultiplegenomes.RAST.CDS.636 | -
3-hydroxyacyl-CoA dehydratase (3-hydroxyhexadecanoyl-CoA) | (S)-3-Hydroxyhexadecanoyl-CoA <-> Water + trans-Hexadec-2-enoyl-CoA | cytosol | 4.2.1.17, 4.2.1.74 | Photobacterium_phosphoreum_MAG_01__testmultiplegenomes.RAST.CDS.854 | -
acyl-CoA dehydrogenase (hexadecanoyl-CoA) | Flavin adenine dinucleotide oxidized + Palmitoyl-CoA (n-C16:0CoA) <-> Flavin adenine dinucleotide reduced + trans-Hexadec-2-enoyl-CoA | cytosol | 1.3.3.6, 1.3.8.7, 1.3.8.8 | Photobacterium_phosphoreum_MAG_01__testmultiplegenomes.RAST.CDS.636 | -
2-Methylprop-2-enoyl-CoA (2-Methylbut-2-enoyl-CoA) | 2-methylcrotonoyl-CoA(4-) + Water <-> (2S,3S)-3-hydroxy-2-methylbutanoyl-CoA(4-) | cytosol | - | Photobacterium_phosphoreum_MAG_01__testmultiplegenomes.RAST.CDS.854 | -
3-hydroxyacyl-CoA dehydrogenase (2-Methylacetoacetyl-CoA) | (2S,3S)-3-hydroxy-2-methylbutanoyl-CoA(4-) + Nicotinamide adenine dinucleotide <-> 2-methylacetoacetyl-CoA(4-) + proton + Nicotinamide adenine dinucleotide - reduced | cytosol | 1.1.1.178, 1.1.1.35 | Photobacterium_phosphoreum_MAG_01__testmultiplegenomes.RAST.CDS.854 | -
Fatty-Acid- Coenzyme A Ligase (Tetradecanoate) | ATP + Coenzyme A + tetradecanoate (n-C14:0) -> AMP + Diphosphate + Tetradecanoyl-CoA (n-C14:0CoA) | cytosol | - | Photobacterium_phosphoreum_MAG_01__testmultiplegenomes.RAST.CDS.1089 | -
C160 Fatty Acid Activation | ATP + Coenzyme A + Hexadecanoate (n-C16:0) -> AMP + Palmitoyl-CoA (n-C16:0CoA) + Diphosphate | cytosol | - | Photobacterium_phosphoreum_MAG_01__testmultiplegenomes.RAST.CDS.1089 | -
Fatty-Acid- Coenzyme A Ligase (Hexadecenoate) | ATP + Coenzyme A + Hexadecenoate (n-C16:1) <-> AMP + Hexadecenoyl-CoA (n-C16:1CoA) + Diphosphate | cytosol | - | Photobacterium_phosphoreum_MAG_01__testmultiplegenomes.RAST.CDS.1089 | -
C180 Fatty Acid Activation | ATP + Coenzyme A + octadecanoate (n-C18:0) -> AMP + Diphosphate + Stearoyl-CoA (n-C18:0CoA) | cytosol | - | Photobacterium_phosphoreum_MAG_01__testmultiplegenomes.RAST.CDS.1089 | -
fatty-acid--CoA ligase (octadecenoate) | ATP + Coenzyme A + octadecenoate (n-C18:1) <-> AMP + Octadecenoyl-CoA (n-C18:1CoA) + Diphosphate | cytosol | - | Photobacterium_phosphoreum_MAG_01__testmultiplegenomes.RAST.CDS.1089 | -
fatty-acid--CoA ligase (ANTEISO15) | ATP + Coenzyme A + Fatty acid (Anteiso-C15:0) <-> fa4coa,Anteiso-C15:0 CoA Anteisopentadecanoyl-CoA + AMP + Diphosphate | cytosol | - | Photobacterium_phosphoreum_MAG_01__testmultiplegenomes.RAST.CDS.1089 | -
fatty-acid--CoA ligase (ANTEISO17) | ATP + Coenzyme A + Fatty acid (Anteiso-C17:0) <-> fa12coa,Anteiso-C17:0 CoA Anteisoheptadecanoyl-CoA + AMP + Diphosphate | cytosol | - | Photobacterium_phosphoreum_MAG_01__testmultiplegenomes.RAST.CDS.1089 | -
fatty-acid--CoA ligase (ISO14) | ATP + Coenzyme A + Fatty acid (Iso-C14:0) <-> AMP + fa1coa,Iso-C14:0 CoA Isotetradecanoyl-CoA + Diphosphate | cytosol | - | Photobacterium_phosphoreum_MAG_01__testmultiplegenomes.RAST.CDS.1089 | -
fatty-acid--CoA ligase (ISO15) | ATP + Coenzyme A + Fatty acid (Iso-C15:0) <-> AMP + fa3coa,Iso-C15:0 CoA Isopentadecanoyl-CoA + Diphosphate | cytosol | - | Photobacterium_phosphoreum_MAG_01__testmultiplegenomes.RAST.CDS.1089 | -
fatty-acid--CoA ligase (ISO16) | ATP + Coenzyme A + Fatty acid (iso-C16:0) <-> AMP + fa6coa,Iso-C16:0 CoA Isohexadecanoyl-CoA + Diphosphate | cytosol | - | Photobacterium_phosphoreum_MAG_01__testmultiplegenomes.RAST.CDS.1089 | -
fatty-acid--CoA ligase (ISO17) | ATP + Coenzyme A + Fatty acid (Iso-C17:0) <-> AMP + fa11coa, Iso-C17:0 CoA Isoheptadecanoyl-CoA + Diphosphate | cytosol | - | Photobacterium_phosphoreum_MAG_01__testmultiplegenomes.RAST.CDS.1089 | -
3-hydroxyacyl-CoA dehydrogenase (acetoacetyl-CoA) | Acetoacetyl-CoA + proton + Nicotinamide adenine dinucleotide - reduced <-> (S)-3-hydroxybutanoyl-CoA(4-) + Nicotinamide adenine dinucleotide | cytosol | 1.1.1.35 | Photobacterium_phosphoreum_MAG_01__testmultiplegenomes.RAST.CDS.854 or Photobacterium_phosphoreum_MAG_01__testmultiplegenomes.RAST.CDS.854 | -
3-hydroxyacyl-CoA dehydratase (3-hydroxybutanoyl-CoA) | (S)-3-hydroxybutanoyl-CoA(4-) <-> crotonoyl-CoA(4-) + Water | cytosol | 4.2.1.150, 4.2.1.17, 4.2.1.55 | Photobacterium_phosphoreum_MAG_01__testmultiplegenomes.RAST.CDS.854 | -
3-hydroxyacyl-CoA dehydrogenase (3-oxohexanoyl-CoA) | 3-Oxohexanoyl-CoA + proton + Nicotinamide adenine dinucleotide - reduced <-> (S)-3-Hydroxyhexanoyl-CoA + Nicotinamide adenine dinucleotide | cytosol | 1.1.1.211, 1.1.1.35 | Photobacterium_phosphoreum_MAG_01__testmultiplegenomes.RAST.CDS.854 | -
3-hydroxyadipyl-CoA dehydrogenase (NADH) | (3S)-3-Hydroxyadipyl-CoA + Nicotinamide adenine dinucleotide -> proton + Nicotinamide adenine dinucleotide - reduced + 3-Oxoadipyl-CoA | cytosol | 1.1.1.157, 1.1.1.35 | Photobacterium_phosphoreum_MAG_01__testmultiplegenomes.RAST.CDS.854 | -
acyl-[acyl-carrier-protein] synthetase  (n-C16:0) | acyl carrier protein + ATP + Hexadecanoate (n-C16:0) -> AMP + Palmitoyl-ACP (n-C16:0ACP) + Diphosphate | cytosol | 6.2.1.20 | Photobacterium_phosphoreum_MAG_01__testmultiplegenomes.RAST.CDS.585 | -
acyl-[acyl-carrier-protein] synthetase  (n-C16:1) | acyl carrier protein + ATP + Hexadecenoate (n-C16:1) -> AMP + cis-hexadec-9-enoyl-[acyl-carrier protein] (n-C16:1) + Diphosphate | cytosol | - | Photobacterium_phosphoreum_MAG_01__testmultiplegenomes.RAST.CDS.585 | -
acyl-[acyl-carrier-protein] synthetase  (n-C12:0) | acyl carrier protein + ATP + laurate -> AMP + Dodecanoyl-ACP (n-C12:0ACP) + Diphosphate | cytosol | 6.2.1. | Photobacterium_phosphoreum_MAG_01__testmultiplegenomes.RAST.CDS.585 | -
3-hydroxy-myristoyl-ACP synthesis | Dodecanoyl-ACP (n-C12:0ACP) + 2 proton + Malonyl-[acyl-carrier protein] + Nicotinamide adenine dinucleotide phosphate - reduced -> (R)-3-Hydroxytetradecanoyl-[acyl-carrier protein] + acyl carrier protein + Carbon dioxide + Nicotinamide adenine dinucleotide phosphate | cytosol | - | - | -
acyl-[acyl-carrier-protein] synthetase  (n-C10:0) | acyl carrier protein + ATP + Decanoate (n-C10:0) -> AMP + Decanoyl-ACP (n-C10:0ACP) + Diphosphate | cytosol | 6.2.1.20 | Photobacterium_phosphoreum_MAG_01__testmultiplegenomes.RAST.CDS.585 | -
acyl-[acyl-carrier-protein] synthetase  (n-C8:0) | acyl carrier protein + ATP + octanoate (n-C8:0) -> AMP + Octanoyl-ACP (n-C8:0ACP) + Diphosphate | cytosol | 6.2.1. | Photobacterium_phosphoreum_MAG_01__testmultiplegenomes.RAST.CDS.585 | -

Genes: Photobacterium_phosphoreum_MAG_01__testmultiplegenomes.RAST.CDS.529, Photobacterium_phosphoreum_MAG_01__testmultiplegenomes.RAST.CDS.585, Photobacterium_phosphoreum_MAG_01__testmultiplegenomes.RAST.CDS.636, Photobacterium_phosphoreum_MAG_01__testmultiplegenomes.RAST.CDS.854, Photobacterium_phosphoreum_MAG_01__testmultiplegenomes.RAST.CDS.1089

Subsystem: Fatty acid synthesis